Organism: Comamonas serinivorans. Proteins placed by automatic annotation (unreviewed entries).

Member: acyl phosphate:glycerol-3-phosphate acyltransferase (EC 2.3.1.275). Genes: plsY (CCO03_03025, A0A1Y0ESG4)
  an acyl phosphate + sn-glycerol 3-phosphate = a 1-acyl-sn-glycero-3-phosphate + phosphate [RHEA:34075]
Member: phosphate acyltransferase (EC 2.3.1.274). Genes: plsX (CCO03_03320, A0A1Y0EKM4)
  a fatty acyl-[ACP] + phosphate = an acyl phosphate + holo-[ACP] [RHEA:42292]

Pathway: phospholipid metabolism (lipid metabolism) in Comamonas serinivorans.
